Histidine metabolism in Halomonas gudaonensis CGMCC 1 6133
Subsystem of EMBL GEMs Halomonas gudaonensis CGMCC 1 6133, a genome-scale metabolic model of Halomonas gudaonensis CGMCC 1 6133. It holds 10 reactions and 15 genes.
The model file names no subsystems; reactions are grouped by the subsystem or pathway that their identifiers have in BiGG, VMH, KEGG or MetaCyc, so a group may be only a fragment of its pathway.

1. Phosphoribosylpyrophosphate synthetase, EC 2.7.6.1
   ATP + Alpha-D-Ribose 5-phosphate <=> AMP + H+ + 5-Phospho-alpha-D-ribose 1-diphosphate  (cytosol)
   Genes: WP_089686493.1 or WP_089688932.1

2. ATP phosphoribosyltransferase, EC 2.4.2.17
   ATP + 5-Phospho-alpha-D-ribose 1-diphosphate => Diphosphate + 1-(5-Phosphoribosyl)-ATP  (cytosol)
   Genes: WP_089686396.1

3. Phosphoribosyl-ATP pyrophosphatase, EC 3.6.1.31
   H2O + 1-(5-Phosphoribosyl)-ATP => H+ + Diphosphate + 1-(5-Phosphoribosyl)-AMP  (cytosol)
   Genes: WP_089683841.1

4. Phosphoribosyl-AMP cyclohydrolase, EC 3.5.4.19
   H2O + 1-(5-Phosphoribosyl)-AMP => 1-(5-Phosphoribosyl)-5-[(5-phosphoribosylamino)methylideneamino]imidazole-4-carboxamide  (cytosol)
   Genes: WP_089685956.1

5. 1-(5-phosphoribosyl)-5-[(5-phosphoribosylamino)methylideneamino)imidazole-4-carboxamide isomerase, EC 5.3.1.16
   1-(5-Phosphoribosyl)-5-[(5-phosphoribosylamino)methylideneamino]imidazole-4-carboxamide <=> 5-[(5-phospho-1-deoxyribulos-1-ylamino)methylideneamino]-1-(5-phosphoribosyl)imidazole-4-carboxamide  (cytosol)
   Genes: WP_089689099.1

6. Imidazole-glycerol-3-phosphate synthase, EC 4.1.3.-
   L-Glutamine + 5-[(5-phospho-1-deoxyribulos-1-ylamino)methylideneamino]-1-(5-phosphoribosyl)imidazole-4-carboxamide => 5-Amino-1-(5-Phospho-D-ribosyl)imidazole-4-carboxamide + D-erythro-1-(Imidazol-4-yl)glycerol 3-phosphate + L-Glutamate + H+  (cytosol)
   Genes: WP_089689098.1 and WP_089689100.1

7. Imidazoleglycerol-phosphate dehydratase, EC 4.2.1.19
   D-erythro-1-(Imidazol-4-yl)glycerol 3-phosphate => H2O + 3-(Imidazol-4-yl)-2-oxopropyl phosphate  (cytosol)
   Genes: WP_089689097.1

8. Histidinol-phosphate transaminase, EC 2.6.1.9
   L-Glutamate + 3-(Imidazol-4-yl)-2-oxopropyl phosphate => 2-Oxoglutarate + L-Histidinol phosphate  (cytosol)
   Genes: WP_089683583.1 or WP_089686159.1 or WP_089689109.1

9. Histidinol-phosphatase, EC 3.1.3.15
   H2O + L-Histidinol phosphate => L-Histidinol + Phosphate  (cytosol)
   Genes: WP_089682782.1 or WP_089688070.1

10. Histidinol dehydrogenase, EC 1.1.1.23
   H2O + L-Histidinol + 2 Nicotinamide adenine dinucleotide => 3 H+ + L-Histidine + 2 Nicotinamide adenine dinucleotide - reduced  (cytosol)
   Genes: WP_089686395.1